# Melanoma - Bison bison bison (American bison)
KEGG pathway bbis05218
Organism: Bison bison bison (American bison) (Eukaryotes > Animals > Mammals > Artiodactyla)
Projected from a reference pathway through KEGG orthologs, so not all of it need apply to this organism.
Class: Human Diseases > Cancer: specific types

## Interactions and regulation (reference wiring, genes placed by orthology)
BRAF activates MAP2K1/MAP2K2 by phosphorylation.
MAP2K1/MAP2K2 activates MAPK3/104995620 [ERK] by phosphorylation.
MAPK3/104995620 [ERK] induces expression of CCND1 and CDK4.
EGF group (EGF, FGF1, FGF2, FGF4, FGF3, FGF7, FGF22, FGF6, FGF17, FGF5, FGF9, FGF18, FGF10, FGF20, FGF8, FGF19, FGF21, FGF23, PDGFA, PDGFB, PDGFC, PDGFD, IGF1, HGF, 104988876 [FGF]) activates EGFR group (EGFR, FGFR1, PDGFRA, IGF1R, PDGFRB, MET).
EGFR group activates HRAS/KRAS/NRAS.
HRAS/KRAS/NRAS activates BRAF/RAF1/104999018 [ARAF] and PIK3CD group (PIK3CD, PIK3CA, PIK3CB, PIK3R3, PIK3R1, 104992716 [PIK3R1_2_3]).
PIK3CD group activates AKT2 group (AKT2, 104986245 [AKT], 104989637 [AKT], 105003597 [AKT]) via Phosphatidylinositol-3,4,5-trisphosphate.
AKT2 group inhibits BAD.
BRAF/RAF1/104999018 [ARAF] activates MAP2K1/MAP2K2 by phosphorylation.
PTEN has lost its interaction with Phosphatidylinositol-3,4,5-trisphosphate.
MDM2 inhibits TP53.
TP53 induces expression of CDKN1A.
CDKN1A inhibits the complex of CDK4/CDK6 + CCND1.
The complex of CDK4/CDK6 + CCND1 phosphorylates RB1.
NRAS activates BRAF/RAF1/104999018 [ARAF] and PIK3CD group.
TP53 has lost its interaction with CDKN1A, GADD45G/GADD45A/GADD45B, BAX, BAK1, DDB2 and POLK.
E2F2/E2F3 dissociates from RB1.

## Genes
PIK3CD (104996058): phosphatidylinositol 4,5-bisphosphate 3-kinase catalytic subunit delta isoform [K00922; EC 2.7.1.153]
PIK3CA (104999978): phosphatidylinositol 4,5-bisphosphate 3-kinase catalytic subunit alpha isoform [K00922; EC 2.7.1.153]
PIK3CB (105001799): phosphatidylinositol 4,5-bisphosphate 3-kinase catalytic subunit beta isoform [K00922; EC 2.7.1.153]
PTEN (104987508): phosphatidylinositol 3,4,5-trisphosphate 3-phosphatase and dual-specificity protein phosphatase PTEN isoform X1 [K01110; EC 3.1.3.16, 3.1.3.48, 3.1.3.67]
CDK4 (104988133): cyclin-dependent kinase 4 [K02089; EC 2.7.11.22]
CDK6 (104988453): cyclin-dependent kinase 6 [K02091; EC 2.7.11.22]
BAD (104987190): LOW QUALITY PROTEIN: bcl2-associated agonist of cell death [K02158]
BAX (104995631): apoptosis regulator BAX [K02159]
104992716: phosphoinositide-3-kinase regulatory subunit alpha/beta/delta [K02649]
PIK3R3 (104994333): phosphatidylinositol 3-kinase regulatory subunit gamma isoform X1 [K02649]
PIK3R1 (104998445): phosphatidylinositol 3-kinase regulatory subunit alpha isoform X1 [K02649]
HRAS (105003692): GTPase HRas [K02833]
POLK (104994135): DNA polymerase kappa [K03511; EC 2.7.7.7]
EGF (105002073): LOW QUALITY PROTEIN: pro-epidermal growth factor [K04357]
FGF4 (104986929): fibroblast growth factor 4 [K04358]
FGF3 (104987053): LOW QUALITY PROTEIN: fibroblast growth factor 3 [K04358]
FGF7 (104988255): fibroblast growth factor 7 [K04358]
104988876: fibroblast growth factor [K04358]
FGF22 (104991914): LOW QUALITY PROTEIN: fibroblast growth factor 22 [K04358]
FGF6 (104992215): fibroblast growth factor 6 [K04358]
FGF17 (104992537): fibroblast growth factor 17 [K04358]
FGF5 (104992905): fibroblast growth factor 5 [K04358]
FGF9 (104996813): fibroblast growth factor 9 [K04358]
FGF18 (104996912): fibroblast growth factor 18 [K04358]
FGF10 (104997987): fibroblast growth factor 10 [K04358]
FGF20 (105001963): fibroblast growth factor 20 [K04358]
FGF8 (105002795): fibroblast growth factor 8 [K04358]
PDGFA (104987448): platelet-derived growth factor subunit A [K04359]
EGFR (104990172): epidermal growth factor receptor [K04361; EC 2.7.10.1]
FGFR1 (104987781): fibroblast growth factor receptor 1 [K04362; EC 2.7.10.1]
PDGFRA (105002851): platelet-derived growth factor receptor alpha [K04363; EC 2.7.10.1]
BRAF (104999381): serine/threonine-protein kinase B-raf isoform X1 [K04365; EC 2.7.11.1]
RAF1 (105004742): RAF proto-oncogene serine/threonine-protein kinase [K04366; EC 2.7.11.1]
MAP2K1 (104984678): dual specificity mitogen-activated protein kinase kinase 1 isoform X1 [K04368; EC 2.7.12.2]
MAP2K2 (104979900): dual specificity mitogen-activated protein kinase kinase 2 [K04369; EC 2.7.12.2]
MAPK3 (104986748): mitogen-activated protein kinase 3 [K04371; EC 2.7.11.24]
104995620: mitogen-activated protein kinase 1 [K04371; EC 2.7.11.24]
GADD45G (104992057): growth arrest and DNA damage-inducible protein GADD45 gamma [K04402]
GADD45A (104996168): growth arrest and DNA damage-inducible protein GADD45 alpha [K04402]
GADD45B (105005583): growth arrest and DNA damage-inducible protein GADD45 beta [K04402]
TP53 (104990761): cellular tumor antigen p53 isoform X1 [K04451]
104986245: RAC-gamma serine/threonine-protein kinase-like [K04456; EC 2.7.11.1]
104989637: RAC-alpha serine/threonine-protein kinase-like [K04456; EC 2.7.11.1]
AKT2 (104995356): RAC-beta serine/threonine-protein kinase [K04456; EC 2.7.11.1]
105003597: RAC-gamma serine/threonine-protein kinase [K04456; EC 2.7.11.1]
CCND1 (104987056): G1/S-specific cyclin-D1 [K04503]
IGF1R (104992840): LOW QUALITY PROTEIN: insulin-like growth factor 1 receptor [K05087; EC 2.7.10.1]
PDGFRB (104996312): platelet-derived growth factor receptor beta isoform X1 [K05089; EC 2.7.10.1]
MET (104981942): hepatocyte growth factor receptor isoform X1 [K05099; EC 2.7.10.1]
PDGFC (104985766): platelet-derived growth factor C [K05450]
PDGFD (104987815): platelet-derived growth factor D [K05450]
IGF1 (104998318): insulin-like growth factor I isoform X1 [K05459]
HGF (104994516): hepatocyte growth factor isoform X1 [K05460]
CDH1 (104996661): cadherin-1 [K05689]
RB1 (104984371): retinoblastoma-associated protein [K06618]
E2F3 (104995083): transcription factor E2F3 isoform X1 [K06620]
CDKN1A (104994949): cyclin-dependent kinase inhibitor 1 [K06625]
MDM2 (104989769): E3 ubiquitin-protein ligase Mdm2 isoform X1 [K06643; EC 2.3.2.27]
KRAS (105000225): GTPase KRas isoform X1 [K07827]
NRAS (104981582): GTPase NRas [K07828]
104999018: serine/threonine-protein kinase A-Raf-like [K08845; EC 2.7.11.1]
E2F2 (104981106): transcription factor E2F2 [K09389]
MITF (105004395): microphthalmia-associated transcription factor isoform X1 [K09455]
DDB2 (104990347): DNA damage-binding protein 2 isoform X1 [K10140]
BAK1 (104994906): bcl-2 homologous antagonist/killer isoform X1 [K14021]
PDGFB (104992296): platelet-derived growth factor subunit B isoform X1 [K17386]
FGF1 (104996248): fibroblast growth factor 1 isoform X1 [K18496]
FGF2 (105003247): fibroblast growth factor 2 [K18497]
FGF23 (104992344): fibroblast growth factor 23 [K22428]
FGF21 (104995622): fibroblast growth factor 21 [K22429]
FGF19 (104987054): fibroblast growth factor 19 [K22603]
